A KEGG organism pathway
Organism: Parageobacillus sp. KH3-4 (Prokaryotes > Bacteria > Bacilli > Parageobacillus)
Projected from a reference pathway through KEGG orthologs, so not all of it need apply to this organism.

Reactions:
- Succinate + Quinone => Fumarate + Hydroquinone. Quinone + Succinate <=> Hydroquinone + Fumarate (R02164, EC 1.3.5.1). Catalysed by succinate dehydrogenase flavoprotein subunit: sdhA (PspKH34_08120); succinate dehydrogenase iron-sulfur subunit: sdhB (PspKH34_08130); succinate dehydrogenase cytochrome b subunit: sdhC (PspKH34_08110).
- Ubiquinone + NADH + H+ => Ubiquinol + NAD+. Ubiquinone + NADH + H+ + 4 H+ <=> Ubiquinol + NAD+ + 4 H+ (R11945, EC 7.1.1.2). Catalysed by NADH-quinone oxidoreductase subunit A: nuoA (PspKH34_36650); NADH-quinone oxidoreductase subunit B: nuoB (PspKH34_36640); NADH-quinone oxidoreductase subunit C: PspKH34_36630; NADH-quinone oxidoreductase subunit D: nuoD (PspKH34_36620); NADH-quinone oxidoreductase subunit H: nuoH (PspKH34_36610); NADH-quinone oxidoreductase subunit I: PspKH34_36600; NADH-quinone oxidoreductase subunit J: nuoJ (PspKH34_36590); NADH-quinone oxidoreductase subunit K: nuoK (PspKH34_36580); NADH-quinone oxidoreductase subunit L: PspKH34_36570; NADH-quinone oxidoreductase subunit M: nuoM (PspKH34_36560); NADH-quinone oxidoreductase subunit N: nuoN (PspKH34_36550).

Other genes on the map:
- yumB (PspKH34_05210): NADH dehydrogenase-like protein YumB [K03885; EC 1.6.5.9]
- qcrA (PspKH34_13200): menaquinol-cytochrome C reductase iron-sulfur subunit [K03886; EC 7.1.1.8]
- qcrB (PspKH34_13210): menaquinol-cytochrome c reductase cytochrome b subunit [K03887; EC 7.1.1.8]
- qcrC (PspKH34_13220): menaquinol-cytochrome c reductase cytochrome b/c subunit [K03888; EC 7.1.1.8]
- ctaB2 (PspKH34_27380): protoheme IX farnesyltransferase 2 [K02257; EC 2.5.1.141]
- ctaF (PspKH34_27340): cytochrome c oxidase subunit IVB [K02277; EC 7.1.1.9]
- ctaE (PspKH34_27350): cytochrome B oxidoreductase [K02276; EC 7.1.1.9]
- coxA2 (PspKH34_15950): cytochrome c oxidase subunit I [K02274; EC 7.1.1.9]
- ctaD (PspKH34_27360): cytochrome c oxidase subunit 1 [K02274; EC 7.1.1.9]
- cbaB (PspKH34_15960): cytochrome c oxidase subunit 2 [K02275; EC 7.1.1.9]
- ctaC (PspKH34_27370): cytochrome c oxidase subunit 2 [K02275; EC 7.1.1.9]
- ctaA (PspKH34_27390): heme A synthase [K02259; EC 1.17.99.9]
- PspKH34_37500: hypothetical protein [K02829; EC 7.1.1.5]
- PspKH34_37510: cytochrome aa3 quinol oxidase subunit III [K02828; EC 7.1.1.5]
- qoxB (PspKH34_37520): cytochrome ubiquinol oxidase subunit I [K02827; EC 7.1.1.5]
- qoxA (PspKH34_37530): quinol oxidase subunit 2 [K02826; EC 7.1.1.5]
- PspKH34_31680: cytochrome ubiquinol oxidase subunit I [K00425; EC 7.1.1.7]
- PspKH34_31670: cytochrome D ubiquinol oxidase subunit II [K00426; EC 7.1.1.7]
- atpA (PspKH34_36690): ATP synthase subunit alpha [K02111; EC 7.1.2.2, 7.2.2.1]
- atpD (PspKH34_36670): ATP synthase subunit beta [K02112; EC 7.1.2.2, 7.2.2.1]
- atpG (PspKH34_36680): ATP synthase gamma chain [K02115]
- atpH (PspKH34_36700): ATP synthase subunit delta [K02113]
- atpC (PspKH34_36660): ATP synthase epsilon chain [K02114]
- atpB (PspKH34_36730): ATP synthase subunit a [K02108]
- atpF (PspKH34_36710): ATP synthase subunit b [K02109]
- atpE (PspKH34_36720): ATP synthase subunit c [K02110]
- PspKH34_12560: inorganic pyrophosphatase [K01507; EC 3.6.1.1]
- ppaX (PspKH34_03840): pyrophosphatase PpaX [K06019; EC 3.6.1.1]

Name of this pathway: Oxidative phosphorylation - Parageobacillus sp. KH3-4
KEGG pathway parg00190
Class: Metabolism > Energy metabolism

Modules complete in this genome:
- Cytochrome bc1 complex respiratory unit (M00151)
- Cytochrome c oxidase, prokaryotes (M00155)
- Cytochrome aa3-600 menaquinol oxidase (M00416)
- F-type ATPase, prokaryotes and chloroplasts (M00157)
